AGORA2 Neisseria elongata subsp glycolytica ATCC 29315: Lysine metabolism
Organism: Neisseria elongata subsp glycolytica ATCC 29315
11 reactions and 10 genes.
Reactions are grouped by the subsystem they have in other AGORA2 strains.

1. 4-hydroxy-tetrahydrodipicolinate synthase (4HTHDS)
   L-Aspartate 4-semialdehyde + Pyruvate <=> 4-hydroxy-tetrahydrodipicolinate + H2O + H+  (cytoplasm)
   Genes: 546263.3.2105.peg

2. 4-hydroxy-tetrahydrodipicolinate reductase (4HTHDR)
   4-hydroxy-tetrahydrodipicolinate + H+ + NADH <=> H2O + NAD+ + 2,3,4,5-Tetrahydrodipicolinate  (cytoplasm)
   Genes: 546263.3.305.peg

3. L,L-diaminopimelate aminotransferase (26DAPLLAT), EC 2.6.1.83
   LL-2,6-Diaminoheptanedioate + 2-Oxoglutarate <=> L-glutamate + H2O + H+ + 2,3,4,5-Tetrahydrodipicolinate  (cytoplasm)
   Genes: 546263.3.554.peg

4. succinyldiaminopimelate transaminase (SDPTA), EC 2.6.1.17
   2-Oxoglutarate + N-Succinyl-LL-2,6-diaminoheptanedioate <=> L-glutamate + N-Succinyl-2-L-amino-6-oxoheptanedioate  (cytoplasm)
   Genes: 546263.3.2018_9.peg

5. Dihydrodipicolinate reductase (NADPH), reversible (DHDPRyr), EC 1.3.1.26
   2,3-Dihydrodipicolinate + H+ + NADPH <=> NADP+ + 2,3,4,5-Tetrahydrodipicolinate  (cytoplasm)

6. tetrahydrodipicolinate succinylase (THDPS), EC 2.3.1.117
   H2O + Succinyl-CoA + 2,3,4,5-Tetrahydrodipicolinate => CoA + N-Succinyl-2-L-amino-6-oxoheptanedioate  (cytoplasm)
   Genes: 546263.3.1999.peg

7. Lysine biosynthesis AAA pathway 2/AcetylCoA to Lysine (ACCOALYS2)
   N2-Acetyl-L-aminoadipyl-delta-phosphate + NADPH => N2-Acetyl-L-aminoadipate semialdehyde + NADP+ + phosphate  (cytoplasm)
   Genes: g.2182.peg.1051

8. N-acetyl-L,L-diaminopimelate deacetylase (DAPDA), EC 3.5.1.47
   H2O + N6-Acetyl-LL-2,6-diaminoheptanedioate <=> LL-2,6-Diaminoheptanedioate + Acetate  (cytoplasm)
   Genes: 546263.3.799_17.peg

9. diaminopimelate epimerase (DAPE), EC 5.1.1.7
   LL-2,6-Diaminoheptanedioate <=> meso-2,6-Diaminoheptanedioate  (cytoplasm)
   Genes: g.2182.peg.2452

10. diaminopimelate decarboxylase (DAPDC), EC 4.1.1.20
   meso-2,6-Diaminoheptanedioate + H+ => CO2 + L-lysine  (cytoplasm)
   Genes: g.2182.peg.1299

11. succinyl-diaminopimelate desuccinylase (SDPDS), EC 3.5.1.18
   H2O + N-Succinyl-LL-2,6-diaminoheptanedioate => LL-2,6-Diaminoheptanedioate + Succinate  (cytoplasm)
   Genes: 546263.3.331.peg